# Cellular respiration > oxidative phosphorylation > NADH dehydrogenase complex > module Q (electron output) > component NQO9/TYKY

Organism: Hordeum vulgare
Source: MapMan bin assignment (PLAZA 5.0)

Genes assigned to this bin (1):
- Horvu_MOREX_5H01G589400

Identifier: 2.4.1.2.4
Parent bin: Cellular respiration > oxidative phosphorylation > NADH dehydrogenase complex > module Q (electron output)
